One subsystem of EMBL GEMs Pseudooctadecabacter jejudonensis CECT 8397, a genome-scale metabolic model of Pseudooctadecabacter jejudonensis CECT 8397: 105 reactions and 40 genes.
The model file names no subsystems; reactions are grouped by the subsystem or pathway that their identifiers have in BiGG, VMH, KEGG or MetaCyc, so a group may be only a fragment of its pathway.

- Acetoacetyl-ACP + H+ + NADPH <=> (3R)-3-Hydroxyacyl-[acyl-carrier protein] + NADP+ in the cytosol. 3-oxoacyl-[acyl-carrier-protein] reductase (n-C4:0) (EC 1.1.1.100), encoded by WP_085865171.1 or WP_085865551.1 or WP_085865740.1.
- (3R)-3-Hydroxyacyl-[acyl-carrier protein] => But-2-enoyl-[acyl-carrier protein] + H2O in the cytosol. 3-hydroxyacyl-[acyl-carrier-protein] dehydratase (n-C4:0) (EC 4.2.1.58), encoded by WP_085862930.1 or WP_085864746.1.
- But-2-enoyl-[acyl-carrier protein] + H+ + NADH => Butyryl-ACP (n-C4:0ACP) + NAD+ in the cytosol. Enoyl-[acyl-carrier-protein] reductase (NADH) (n-C4:0) (EC 2.3.1.-), encoded by WP_085862698.1 or WP_085864750.1.
- Butyryl-ACP (n-C4:0ACP) + H+ + Malonyl-[acyl-carrier protein] => 3-Oxohexanoyl-[acyl-carrier protein] + Acyl carrier protein + CO2 in the cytosol. 3-oxoacyl-[acyl-carrier-protein] synthase (n-C6:0) (EC 2.3.1.86), encoded by WP_085862955.1 or WP_085863072.1 or WP_085864648.1 or WP_085864748.1 or WP_085865554.1.
- 3-Oxohexanoyl-[acyl-carrier protein] + H+ + NADPH <=> (R)-3-Hydroxyhexanoyl-[acyl-carrier protein] + NADP+ in the cytosol. 3-oxoacyl-[acyl-carrier-protein] reductase (n-C6:0) (EC 2.3.1.86), encoded by WP_085865171.1 or WP_085865551.1 or WP_085865740.1.
- (R)-3-Hydroxyhexanoyl-[acyl-carrier protein] => H2O + Trans-Hex-2-enoyl-[acyl-carrier protein] in the cytosol. 3-hydroxyacyl-[acyl-carrier-protein] dehydratase (n-C6:0) (EC 4.2.1.59), encoded by WP_085862930.1 or WP_085864746.1.
- H+ + NADH + Trans-Hex-2-enoyl-[acyl-carrier protein] => Hexanoyl-ACP (n-C6:0ACP) + NAD+ in the cytosol. Enoyl-[acyl-carrier-protein] reductase (NADH) (n-C6:0) (EC 2.3.1.-), encoded by WP_085862698.1 or WP_085864750.1.
- H+ + Hexanoyl-ACP (n-C6:0ACP) + Malonyl-[acyl-carrier protein] => 3-Oxooctanoyl-[acyl-carrier protein] + Acyl carrier protein + CO2 in the cytosol. 3-oxoacyl-[acyl-carrier-protein] synthase (n-C8:0) (EC 2.3.1.86), encoded by WP_085862955.1 or WP_085863072.1 or WP_085864648.1 or WP_085864748.1 or WP_085865554.1.
- 3-Oxooctanoyl-[acyl-carrier protein] + H+ + NADPH <=> (R)-3-Hydroxyoctanoyl-[acyl-carrier protein] + NADP+ in the cytosol. 3-oxoacyl-[acyl-carrier-protein] reductase (n-C8:0) (EC 2.3.1.86), encoded by WP_085865171.1 or WP_085865551.1 or WP_085865740.1.
- (R)-3-Hydroxyoctanoyl-[acyl-carrier protein] => H2O + Trans-Oct-2-enoyl-[acyl-carrier protein] in the cytosol. 3-hydroxyacyl-[acyl-carrier-protein] dehydratase (n-C8:0) (EC 4.2.1.59), encoded by WP_085862930.1 or WP_085864746.1.
- H+ + NADH + Trans-Oct-2-enoyl-[acyl-carrier protein] => NAD+ + Octanoyl-ACP (n-C8:0ACP) in the cytosol. Enoyl-[acyl-carrier-protein] reductase (NADH) (n-C8:0) (EC 2.3.1.-), encoded by WP_085862698.1 or WP_085864750.1.
- H+ + Malonyl-[acyl-carrier protein] + Octanoyl-ACP (n-C8:0ACP) => 3-Oxodecanoyl-[acyl-carrier protein] + Acyl carrier protein + CO2 in the cytosol. 3-oxoacyl-[acyl-carrier-protein] synthase (n-C10:0) (EC 2.3.1.86), encoded by WP_085862955.1 or WP_085863072.1 or WP_085864648.1 or WP_085864748.1 or WP_085865554.1.
- 3-Oxodecanoyl-[acyl-carrier protein] + H+ + NADPH <=> (R)-3-Hydroxydecanoyl-[acyl-carrier protein] + NADP+ in the cytosol. 3-oxoacyl-[acyl-carrier-protein] reductase (n-C10:0) (EC 2.3.1.86), encoded by WP_085865171.1 or WP_085865551.1 or WP_085865740.1.
- (R)-3-Hydroxydecanoyl-[acyl-carrier protein] => H2O + Trans-Dec-2-enoyl-[acyl-carrier protein] in the cytosol. 3-hydroxyacyl-[acyl-carrier-protein] dehydratase (n-C10:0) (EC 4.2.1.59), encoded by WP_085862930.1 or WP_085864746.1.
- H+ + NADH + Trans-Dec-2-enoyl-[acyl-carrier protein] => Decanoyl-ACP (n-C10:0ACP) + NAD+ in the cytosol. Enoyl-[acyl-carrier-protein] reductase (NADH) (n-C10:0) (EC 2.3.1.-), encoded by WP_085862698.1 or WP_085864750.1.
- Decanoyl-ACP (n-C10:0ACP) + H+ + Malonyl-[acyl-carrier protein] => 3-Oxododecanoyl-[acyl-carrier protein] + Acyl carrier protein + CO2 in the cytosol. 3-oxoacyl-[acyl-carrier-protein] synthase (n-C12:0) (EC 2.3.1.86), encoded by WP_085862955.1 or WP_085863072.1 or WP_085864648.1 or WP_085864748.1 or WP_085865554.1.
- 3-Oxododecanoyl-[acyl-carrier protein] + H+ + NADPH <=> (R)-3-Hydroxydodecanoyl-[acyl-carrier protein] + NADP+ in the cytosol. 3-oxoacyl-[acyl-carrier-protein] reductase (n-C12:0) (EC 2.3.1.86), encoded by WP_085865171.1 or WP_085865551.1 or WP_085865740.1.
- (R)-3-Hydroxydodecanoyl-[acyl-carrier protein] => H2O + Trans-Dodec-2-enoyl-[acyl-carrier protein] in the cytosol. 3-hydroxyacyl-[acyl-carrier-protein] dehydratase (n-C12:0) (EC 4.2.1.59), encoded by WP_085862930.1 or WP_085864746.1.
- H+ + NADH + Trans-Dodec-2-enoyl-[acyl-carrier protein] => Dodecanoyl-ACP (n-C12:0ACP) + NAD+ in the cytosol. Enoyl-[acyl-carrier-protein] reductase (NADH) (n-C12:0) (EC 2.3.1.-), encoded by WP_085862698.1 or WP_085864750.1.
- Dodecanoyl-ACP (n-C12:0ACP) + H+ + Malonyl-[acyl-carrier protein] => 3-Oxotetradecanoyl-[acyl-carrier protein] + Acyl carrier protein + CO2 in the cytosol. 3-oxoacyl-[acyl-carrier-protein] synthase (n-C14:0) (EC 2.3.1.86), encoded by WP_085862955.1 or WP_085863072.1 or WP_085864648.1 or WP_085864748.1 or WP_085865554.1.
- 3-Oxotetradecanoyl-[acyl-carrier protein] + H+ + NADPH <=> (R)-3-Hydroxytetradecanoyl-[acyl-carrier protein] + NADP+ in the cytosol. 3-oxoacyl-[acyl-carrier-protein] reductase (n-C14:0) (EC 2.3.1.86), encoded by WP_085865171.1 or WP_085865551.1 or WP_085865740.1.
- (R)-3-Hydroxytetradecanoyl-[acyl-carrier protein] => H2O + Trans-Tetradec-2-enoyl-[acyl-carrier protein] in the cytosol. 3-hydroxyacyl-[acyl-carrier-protein] dehydratase (n-C14:0) (EC 4.2.1.59), encoded by WP_085862930.1 or WP_085864746.1.
- H+ + NADH + Trans-Tetradec-2-enoyl-[acyl-carrier protein] => Myristoyl-ACP (n-C14:0ACP) + NAD+ in the cytosol. Enoyl-[acyl-carrier-protein] reductase (NADH) (n-C14:0) (EC 2.3.1.-), encoded by WP_085862698.1 or WP_085864750.1.
- H+ + Malonyl-[acyl-carrier protein] + Myristoyl-ACP (n-C14:0ACP) => 3-Oxohexadecanoyl-[acyl-carrier protein] + Acyl carrier protein + CO2 in the cytosol. 3-oxoacyl-[acyl-carrier-protein] synthase (n-C16:0) (EC 2.3.1.86), encoded by WP_085862955.1 or WP_085863072.1 or WP_085864648.1 or WP_085864748.1 or WP_085865554.1.
- 3-Oxohexadecanoyl-[acyl-carrier protein] + H+ + NADPH <=> R-3-hydroxypalmitoyl-[acyl-carrier protein] + NADP+ in the cytosol. 3-oxoacyl-[acyl-carrier-protein] reductase (n-C16:0) (EC 2.3.1.86), encoded by WP_085865171.1 or WP_085865551.1 or WP_085865740.1.
- R-3-hydroxypalmitoyl-[acyl-carrier protein] => H2O + Trans-Hexadec-2-enoyl-[acyl-carrier protein] in the cytosol. 3-hydroxyacyl-[acyl-carrier-protein] dehydratase (n-C16:0) (EC 4.2.1.59), encoded by WP_085862930.1 or WP_085864746.1.
- H+ + NADH + Trans-Hexadec-2-enoyl-[acyl-carrier protein] => NAD+ + Palmitoyl-ACP (n-C16:0ACP) in the cytosol. Enoyl-[acyl-carrier-protein] reductase (NADH) (n-C16:0) (EC 1.3.1.9), encoded by WP_085862698.1 or WP_085864750.1.
- H+ + Malonyl-[acyl-carrier protein] + Palmitoyl-ACP (n-C16:0ACP) => 3-Oxooctadecanoyl-[acyl-carrier protein] + Acyl carrier protein + CO2 in the cytosol. 3-oxoacyl-[acyl-carrier-protein] synthase (n-C18:0) (EC 2.3.1.41), encoded by WP_085862955.1 or WP_085863072.1 or WP_085864648.1 or WP_085864748.1 or WP_085865554.1.
- 3-Oxooctadecanoyl-[acyl-carrier protein] + H+ + NADPH <=> (R)-3-Hydroxyoctadecanoyl-[acyl-carrier protein] + NADP+ in the cytosol. 3-oxoacyl-[acyl-carrier-protein] reductase (n-C18:0) (EC 1.1.1.100), encoded by WP_085865171.1 or WP_085865551.1 or WP_085865740.1.
- (R)-3-Hydroxyoctadecanoyl-[acyl-carrier protein] => H2O + Trans-octadec-2-enoyl-[acyl-carrier protein] in the cytosol. 3-hydroxyacyl-[acyl-carrier-protein] dehydratase (n-C18:0) (EC 4.2.1.61), encoded by WP_085862930.1 or WP_085864746.1.
- H+ + NADH + Trans-octadec-2-enoyl-[acyl-carrier protein] => NAD+ + Octadecanoyl-ACP (n-C18:0ACP) in the cytosol. Enoyl-[acyl-carrier-protein] reductase (NADH) (n-C18:0) (EC 1.3.1.9), encoded by WP_085862698.1 or WP_085864750.1.
- H+ + NADPH + Trans-octadec-2-enoyl-[acyl-carrier protein] => NADP+ + Octadecanoyl-ACP (n-C18:0ACP) in the cytosol. Enoyl-[acyl-carrier-protein] reductase (NADPH) (n-C18:0) (EC 1.3.1.10), encoded by WP_085862698.1 or WP_085864750.1.
- Acyl carrier protein + ATP + Octadecanoate (n-C18:0) => AMP + Octadecanoyl-ACP (n-C18:0ACP) + Diphosphate in the cytosol. Acyl-[acyl-carrier-protein] synthetase  (n-C18:0) (EC 6.2.1.20), no gene assigned.
- H+ + NADPH + Trans-Hexadec-2-enoyl-[acyl-carrier protein] => NADP+ + Palmitoyl-ACP (n-C16:0ACP) in the cytosol. Enoyl-[acyl-carrier-protein] reductase (NADPH) (n-C16:0) (EC 1.3.1.10), encoded by WP_085862698.1 or WP_085864750.1.
- H+ + NADPH + Trans-Tetradec-2-enoyl-[acyl-carrier protein] => Myristoyl-ACP (n-C14:0ACP) + NADP+ in the cytosol. Enoyl-[acyl-carrier-protein] reductase (NADPH) (n-C14:0) (EC 2.3.1.86), encoded by WP_085862698.1 or WP_085864750.1.
- H+ + NADPH + Trans-Dodec-2-enoyl-[acyl-carrier protein] => Dodecanoyl-ACP (n-C12:0ACP) + NADP+ in the cytosol. Enoyl-[acyl-carrier-protein] reductase (NADPH) (n-C12:0) (EC 2.3.1.86), encoded by WP_085862698.1 or WP_085864750.1.
- H+ + NADPH + Trans-Dec-2-enoyl-[acyl-carrier protein] => Decanoyl-ACP (n-C10:0ACP) + NADP+ in the cytosol. Enoyl-[acyl-carrier-protein] reductase (NADPH) (n-C10:0) (EC 2.3.1.86), encoded by WP_085862698.1 or WP_085864750.1.
- Trans-Dec-2-enoyl-[acyl-carrier protein] <=> Cis-dec-3-enoyl-[acyl-carrier protein] (n-C10:1) in the cytosol. Trans-2-decenoyl-ACP isomerase, encoded by WP_085862930.1 or WP_085864746.1.
- Cis-dec-3-enoyl-[acyl-carrier protein] (n-C10:1) + H+ + Malonyl-[acyl-carrier protein] => 3-oxo-cis-dodec-5-enoyl-[acyl-carrier protein] + Acyl carrier protein + CO2 in the cytosol. 3-oxoacyl-[acyl-carrier-protein] synthase (n-C12:1) (EC 2.3.1.41), encoded by WP_085862955.1 or WP_085863072.1 or WP_085864648.1 or WP_085864748.1 or WP_085865554.1.
- 3-oxo-cis-dodec-5-enoyl-[acyl-carrier protein] + H+ + NADPH => (R)-3-hydroxy-cis-dodec-5-enoyl-[acyl-carrier protein] + NADP+ in the cytosol. 3-oxoacyl-[acyl-carrier-protein] reductase (n-C12:1) (EC 1.1.1.100), encoded by WP_085865171.1 or WP_085865551.1 or WP_085865740.1.
- (R)-3-hydroxy-cis-dodec-5-enoyl-[acyl-carrier protein] => H2O + Trans-3-cis-5-dodecenoyl-[acyl-carrier protein] in the cytosol. 3-hydroxyacyl-[acyl-carrier-protein] dehydratase (n-C12:1) (EC 4.2.1.61), encoded by WP_085862930.1 or WP_085864746.1.
- H+ + NADH + Trans-3-cis-5-dodecenoyl-[acyl-carrier protein] => Cis-dodec-5-enoyl-[acyl-carrier protein] (n-C12:1) + NAD+ in the cytosol. Enoyl-[acyl-carrier-protein] reductase (NADH) (n-C12:1) (EC 1.3.1.9), encoded by WP_085862698.1 or WP_085864750.1.
- Cis-dodec-5-enoyl-[acyl-carrier protein] (n-C12:1) + H+ + Malonyl-[acyl-carrier protein] => 3-oxo-cis-myristol-7-eoyl-[acyl-carrier protein] + Acyl carrier protein + CO2 in the cytosol. 3-oxoacyl-[acyl-carrier-protein] synthase (n-C14:1) (EC 2.3.1.41), encoded by WP_085862955.1 or WP_085863072.1 or WP_085864648.1 or WP_085864748.1 or WP_085865554.1.
- 3-oxo-cis-myristol-7-eoyl-[acyl-carrier protein] + H+ + NADPH => (R)-3-hydroxy-cis-myristol-7-eoyl-[acyl-carrier protein] + NADP+ in the cytosol. 3-oxoacyl-[acyl-carrier-protein] reductase (n-C14:1) (EC 1.1.1.100), encoded by WP_085865171.1 or WP_085865551.1 or WP_085865740.1.
- (R)-3-hydroxy-cis-myristol-7-eoyl-[acyl-carrier protein] => H2O + Trans-3-cis-7-myristoleoyl-[acyl-carrier protein] in the cytosol. 3-hydroxyacyl-[acyl-carrier-protein] dehydratase (n-C14:1) (EC 4.2.1.61), encoded by WP_085862930.1 or WP_085864746.1.
- H+ + NADH + Trans-3-cis-7-myristoleoyl-[acyl-carrier protein] => NAD+ + Cis-tetradec-7-enoyl-[acyl-carrier protein] (n-C14:1) in the cytosol. Enoyl-[acyl-carrier-protein] reductase (NADH) (n-C14:1) (EC 1.3.1.9), encoded by WP_085862698.1 or WP_085864750.1.
- H+ + Malonyl-[acyl-carrier protein] + Cis-tetradec-7-enoyl-[acyl-carrier protein] (n-C14:1) => 3-oxo-cis-palm-9-eoyl-[acyl-carrier protein] + Acyl carrier protein + CO2 in the cytosol. 3-oxoacyl-[acyl-carrier-protein] synthase (n-C16:1) (EC 2.3.1.41), encoded by WP_085862955.1 or WP_085863072.1 or WP_085864648.1 or WP_085864748.1 or WP_085865554.1.
- 3-oxo-cis-palm-9-eoyl-[acyl-carrier protein] + H+ + NADPH => (R)-3-hydroxy-cis-palm-9-eoyl-[acyl-carrier protein] + NADP+ in the cytosol. 3-oxoacyl-[acyl-carrier-protein] reductase (n-C16:1) (EC 1.1.1.100), encoded by WP_085865171.1 or WP_085865551.1 or WP_085865740.1.
- (R)-3-hydroxy-cis-palm-9-eoyl-[acyl-carrier protein] => H2O + Trans-3-cis-9-palmitoleoyl-[acyl-carrier protein] in the cytosol. 3-hydroxyacyl-[acyl-carrier-protein] dehydratase (n-C16:1) (EC 4.2.1.61), encoded by WP_085862930.1 or WP_085864746.1.
- H+ + NADH + Trans-3-cis-9-palmitoleoyl-[acyl-carrier protein] => Cis-hexadec-9-enoyl-[acyl-carrier protein] (n-C16:1) + NAD+ in the cytosol. Enoyl-[acyl-carrier-protein] reductase (NADH) (n-C16:1) (EC 1.3.1.9), encoded by WP_085862698.1 or WP_085864750.1.
- H+ + Cis-hexadec-9-enoyl-[acyl-carrier protein] (n-C16:1) + Malonyl-[acyl-carrier protein] => 3-oxo-cis-vacc-11-enoyl-[acyl-carrier protein] + Acyl carrier protein + CO2 in the cytosol. 3-oxoacyl-[acyl-carrier-protein] synthase (n-C18:1) (EC 2.3.1.179), encoded by WP_085862955.1 or WP_085863072.1 or WP_085864648.1 or WP_085864748.1 or WP_085865554.1.
- 3-oxo-cis-vacc-11-enoyl-[acyl-carrier protein] + H+ + NADPH => (R)-3-hydroxy-cis-vacc-11-enoyl-[acyl-carrier protein] + NADP+ in the cytosol. 3-oxoacyl-[acyl-carrier-protein] reductase (n-C18:1) (EC 1.1.1.100), encoded by WP_085865171.1 or WP_085865551.1 or WP_085865740.1.
- (R)-3-hydroxy-cis-vacc-11-enoyl-[acyl-carrier protein] => H2O + Trans-3-cis-11-vacceoyl-[acyl-carrier protein] in the cytosol. 3-hydroxyacyl-[acyl-carrier-protein] dehydratase (n-C18:1) (EC 4.2.1.61), encoded by WP_085862930.1 or WP_085864746.1.
- H+ + NADH + Trans-3-cis-11-vacceoyl-[acyl-carrier protein] => NAD+ + Cis-octadec-11-enoyl-[acyl-carrier protein] (n-C18:1) in the cytosol. Enoyl-[acyl-carrier-protein] reductase (NADH) (n-C18:1) (EC 1.3.1.9), encoded by WP_085862698.1 or WP_085864750.1.
- H+ + NADPH + Trans-3-cis-11-vacceoyl-[acyl-carrier protein] => NADP+ + Cis-octadec-11-enoyl-[acyl-carrier protein] (n-C18:1) in the cytosol. Enoyl-[acyl-carrier-protein] reductase (NADPH) (n-C18:1) (EC 1.3.1.10), encoded by WP_085862698.1 or WP_085864750.1.
- H+ + NADPH + Trans-3-cis-9-palmitoleoyl-[acyl-carrier protein] => Cis-hexadec-9-enoyl-[acyl-carrier protein] (n-C16:1) + NADP+ in the cytosol. Enoyl-[acyl-carrier-protein] reductase (NADPH) (n-C16:1) (EC 1.3.1.10), encoded by WP_085862698.1 or WP_085864750.1.
- H+ + NADPH + Trans-3-cis-7-myristoleoyl-[acyl-carrier protein] => NADP+ + Cis-tetradec-7-enoyl-[acyl-carrier protein] (n-C14:1) in the cytosol. Enoyl-[acyl-carrier-protein] reductase (NADPH) (n-C14:1) (EC 1.3.1.10), encoded by WP_085862698.1 or WP_085864750.1.
- H+ + NADPH + Trans-3-cis-5-dodecenoyl-[acyl-carrier protein] => Cis-dodec-5-enoyl-[acyl-carrier protein] (n-C12:1) + NADP+ in the cytosol. Enoyl-[acyl-carrier-protein] reductase (NADPH) (n-C12:1) (EC 1.3.1.10), encoded by WP_085862698.1 or WP_085864750.1.
- H+ + NADPH + Trans-Oct-2-enoyl-[acyl-carrier protein] => NADP+ + Octanoyl-ACP (n-C8:0ACP) in the cytosol. Enoyl-[acyl-carrier-protein] reductase (NADPH) (n-C8:0) (EC 2.3.1.86), encoded by WP_085862698.1 or WP_085864750.1.
- H+ + NADPH + Trans-Hex-2-enoyl-[acyl-carrier protein] => Hexanoyl-ACP (n-C6:0ACP) + NADP+ in the cytosol. Enoyl-[acyl-carrier-protein] reductase (NADPH) (n-C6:0) (EC 2.3.1.86), encoded by WP_085862698.1 or WP_085864750.1.
- But-2-enoyl-[acyl-carrier protein] + H+ + NADPH => Butyryl-ACP (n-C4:0ACP) + NADP+ in the cytosol. Enoyl-[acyl-carrier-protein] reductase (NADPH) (n-C4:0) (EC 2.3.1.86), encoded by WP_085862698.1 or WP_085864750.1.
- 2 D-Alanine + ATP <=> ADP + D-Alanyl-D-alanine + H+ + Phosphate in the cytosol. D-alanine-D-alanine ligase (reversible) (EC 6.3.2.4), encoded by WP_085863149.1.
- D-Alanyl-D-alanine + ATP + UDP-N-acetylmuramoyl-L-alanyl-D-gamma-glutamyl-meso-2,6-diaminopimelate => ADP + H+ + Phosphate + UDP-N-acetylmuramoyl-L-alanyl-D-glutamyl-meso-2,6-diaminopimeloyl-D-alanyl-D-alanine in the cytosol. UDP-N-acetylmuramoyl-L-alanyl-D-glutamyl-meso-2,6-diaminopimeloyl-D-alanyl-D-alanine synthetase (EC 6.3.2.10), encoded by WP_085863161.1.
- Undecaprenyl phosphate + UDP-N-acetylmuramoyl-L-alanyl-D-glutamyl-meso-2,6-diaminopimeloyl-D-alanyl-D-alanine => Undecaprenyl-diphospho-N-acetylmuramoyl-L-alanyl-D-glutamyl-meso-2,6-diaminopimeloyl-D-alanyl-D-alanine + UMP in the cytosol. Phospho-N-acetylmuramoyl-pentapeptide-transferase (meso-2,6-diaminopimelate) (EC 2.7.8.13), encoded by WP_085863160.1.
- UDP-N-acetyl-D-glucosamine + Undecaprenyl-diphospho-N-acetylmuramoyl-L-alanyl-D-glutamyl-meso-2,6-diaminopimeloyl-D-alanyl-D-alanine => H+ + Undecaprenyl-diphospho-N-acetylmuramoyl-(N-acetylglucosamine)-L-ala-D-glu-meso-2,6-diaminopimeloyl-D-ala-D-ala + UDP in the cytosol. UDP-N-acetylglucosamine-N-acetylmuramyl-(pentapeptide)pyrophosphoryl-undecaprenol N-acetylglucosamine transferase (EC 2.4.1.227), encoded by WP_085863156.1.
- ATP [cytosol] + CoA [cytosol] + Decanoate (n-C10:0) [periplasm] + H+ [periplasm] => AMP [cytosol] + Decanoyl-CoA (n-C10:0CoA) [cytosol] + H+ [cytosol] + Diphosphate [cytosol]. Fatty-acid-CoA ligase (decanoate transport via vectoral Co-A coupling), encoded by WP_085864577.1.
- ATP [cytosol] + CoA [cytosol] + Dodecanoate (n-C12:0) [periplasm] + H+ [periplasm] => AMP [cytosol] + Dodecanoyl-CoA (n-C12:0CoA) [cytosol] + H+ [cytosol] + Diphosphate [cytosol]. Fatty-acid-CoA ligase (dodecanoate transport via vectoral Co-A coupling), encoded by WP_085864577.1.
- ATP [cytosol] + CoA [cytosol] + H+ [periplasm] + Tetradecanoate (n-C14:0) [periplasm] => AMP [cytosol] + H+ [cytosol] + Diphosphate [cytosol] + Tetradecanoyl-CoA (n-C14:0CoA) [cytosol]. Fatty-acid-CoA ligase (tetradecanoate transport via vectoral Co-A coupling), encoded by WP_085864577.1.
- ATP [cytosol] + CoA [cytosol] + H+ [periplasm] + Tetradecenoate (n-C14:1) [periplasm] => AMP [cytosol] + H+ [cytosol] + Diphosphate [cytosol] + Tetradecenoyl-CoA (n-C14:1CoA) [cytosol]. Fatty-acid-CoA ligase (tetradecenoate transport via vectoral Co-A coupling), encoded by WP_085864577.1.
- ATP [cytosol] + CoA [cytosol] + H+ [periplasm] + Hexadecanoate (n-C16:0) [periplasm] => AMP [cytosol] + H+ [cytosol] + Palmitoyl-CoA (n-C16:0CoA) [cytosol] + Diphosphate [cytosol]. Fatty-acid-CoA ligase (hexadecanoate transport via vectoral Co-A coupling), encoded by WP_085864577.1.
- ATP [cytosol] + CoA [cytosol] + H+ [periplasm] + Hexadecenoate (n-C16:1) [periplasm] => AMP [cytosol] + H+ [cytosol] + Hexadecenoyl-CoA (n-C16:1CoA) [cytosol] + Diphosphate [cytosol]. Fatty-acid-CoA ligase (hexadecenoate transport via vectoral Co-A coupling), encoded by WP_085864577.1.
- ATP [cytosol] + CoA [cytosol] + H+ [periplasm] + Octadecanoate (n-C18:0) [periplasm] => AMP [cytosol] + H+ [cytosol] + Diphosphate [cytosol] + Stearoyl-CoA (n-C18:0CoA) [cytosol]. Fatty-acid-CoA ligase (octadecanoate transport via vectoral Co-A coupling), encoded by WP_085864577.1.
- ATP [cytosol] + CoA [cytosol] + H+ [periplasm] + Octadecenoate (n-C18:1) [periplasm] => AMP [cytosol] + H+ [cytosol] + Octadecenoyl-CoA (n-C18:1CoA) [cytosol] + Diphosphate [cytosol]. Fatty-acid-CoA ligase (octadecenoate transport via vectoral Co-A coupling), encoded by WP_085864577.1.
- ATP [cytosol] + CoA [cytosol] + H+ [periplasm] + Hexanoate (n-C6:0) [periplasm] => AMP [cytosol] + H+ [cytosol] + Hexanoyl-CoA (n-C6:0CoA) [cytosol] + Diphosphate [cytosol]. Fatty-acid-CoA ligase (hexanoate transport via vectoral Co-A coupling), encoded by WP_085864577.1.
- ATP [cytosol] + CoA [cytosol] + H+ [periplasm] + Octanoate (n-C8:0) [periplasm] => AMP [cytosol] + H+ [cytosol] + Octanoyl-CoA (n-C8:0CoA) [cytosol] + Diphosphate [cytosol]. Fatty-acid-CoA ligase (octanoate transport via vectoral Co-A coupling), encoded by WP_085864577.1.
- Acetyl-CoA + D-Glucosamine 1-phosphate => N-Acetyl-D-glucosamine 1-phosphate + CoA + H+ in the cytosol. Glucosamine-1-phosphate N-acetyltransferase (EC 2.3.1.157), encoded by WP_085865447.1.
- N-Acetyl-D-glucosamine 1-phosphate + H+ + UTP => Diphosphate + UDP-N-acetyl-D-glucosamine in the cytosol. UDP-N-acetylglucosamine diphosphorylase (EC 2.7.7.23), encoded by WP_085865447.1.
- Phosphoenolpyruvate + UDP-N-acetyl-D-glucosamine => Phosphate + UDP-N-acetyl-3-O-(1-carboxyvinyl)-D-glucosamine in the cytosol. UDP-N-acetylglucosamine 1-carboxyvinyltransferase (EC 2.5.1.7), encoded by WP_085864545.1.
- H+ + NADPH + UDP-N-acetyl-3-O-(1-carboxyvinyl)-D-glucosamine => NADP+ + UDP-N-acetylmuramate in the cytosol. UDP-N-acetylenolpyruvoylglucosamine reductase (EC 1.3.1.98), encoded by WP_085863150.1.
- L-Alanine + ATP + UDP-N-acetylmuramate => ADP + H+ + Phosphate + UDP-N-acetylmuramoyl-L-alanine in the cytosol. UDP-N-acetylmuramoyl-L-alanine synthetase (EC 6.3.2.8), encoded by WP_085863155.1.
- ATP + D-Glutamate + UDP-N-acetylmuramoyl-L-alanine => ADP + H+ + Phosphate + UDP-N-acetylmuramoyl-L-alanyl-D-glutamate in the cytosol. UDP-N-acetylmuramoyl-L-alanyl-D-glutamate synthetase (EC 6.3.2.9), encoded by WP_085863159.1.
- Meso-2,6-Diaminoheptanedioate + ATP + UDP-N-acetylmuramoyl-L-alanyl-D-glutamate => ADP + H+ + Phosphate + UDP-N-acetylmuramoyl-L-alanyl-D-gamma-glutamyl-meso-2,6-diaminopimelate in the cytosol. UDP-N-acetylmuramoyl-L-alanyl-D-glutamyl-meso-2,6-diaminopimelate synthetase (EC 6.3.2.13), encoded by WP_085863479.1.
- CTP + D-Glucose 1-phosphate + H+ <=> Diphosphate + CDP-glucose in the cytosol. Alpha-D-glucose cytidylyltransferase (EC 2.7.7.33), no gene assigned.
- CDP-glucose => H2O + CDP-4-dehydro-6-deoxy-D-glucose in the cytosol. CDP glucose 4 6 dehydratase (EC 4.2.1.45), no gene assigned.
- H+ + NADH + CDP-4-dehydro-6-deoxy-D-glucose => H2O + NAD+ + CDP-4-dehydro-3-6-dideoxy-D-glucose in the cytosol. CDP 4 dehydro 6 deoxyglucose reductase, no gene assigned.
- H+ + NADH + CDP-4-dehydro-3-6-dideoxy-D-glucose => NAD+ + CDP-abequose in the cytosol. CDP abequose synthase, no gene assigned.
- CDP-abequose + Undecaprenyl diphosphate galactose-rhamnose-mannose => CDP + H+ + Undecaprenyl diphosphate galactose-rhamnose-mannose-abequose in the cytosol. Abequosyl transferase, no gene assigned.
- Acetyl-CoA + Undecaprenyl diphosphate galactose-rhamnose-mannose-abequose => CoA + Undecaprenyl diphosphate galactose-rhamnose-mannose-abequose-acetyl in the cytosol. O-antigen Acetyl-Transferase, no gene assigned.
- DTTP + D-Glucose 1-phosphate + H+ => DTDPglucose + Diphosphate in the cytosol. Glucose-1-phosphate thymidylyltransferase (EC 2.7.7.24), encoded by WP_085865666.1.
- DTDPglucose => DTDP-4-dehydro-6-deoxy-D-glucose + H2O in the cytosol. DTDPglucose 4,6-dehydratase (EC 4.2.1.46), encoded by WP_085864385.1 or WP_085865667.1 or WP_085865681.1.
- DTDP-4-dehydro-6-deoxy-D-glucose => DTDP-4-dehydro-6-deoxy-L-mannose in the cytosol. DTDP-4-dehydrorhamnose 3,5-epimerase (EC 5.1.3.13), encoded by WP_085865680.1.
- DTDP-4-dehydro-6-deoxy-L-mannose + H+ + NADPH => DTDP-L-rhamnose + NADP+ in the cytosol. DTDP-4-dehydrorhamnose reductase (EC 1.1.1.133), encoded by WP_085864484.1 or WP_085865665.1.
- DTDP-L-rhamnose + Undecaprenyl diphosphate galactose => DTDP + H+ + Undecaprenyl diphosphate galactose-rhamnose in the cytosol. Rhamnosyl transferase, no gene assigned.
- GDP-D-mannose + Undecaprenyl diphosphate galactose-rhamnose => GDP + H+ + Undecaprenyl diphosphate galactose-rhamnose-mannose in the cytosol. Mannosyl transferase, no gene assigned.
- D-Glucose 1-phosphate + H+ + UTP => Diphosphate + UDPglucose in the cytosol. UTP-glucose-1-phosphate uridylyltransferase (irreversible) (EC 2.7.7.9), encoded by WP_085864089.1.
- H2O + 2 NAD+ + UDPglucose => 3 H+ + 2 NADH + UDP-D-glucuronate in the cytosol. UDPglucose 6-dehydrogenase (EC 1.1.1.22), encoded by WP_085864170.1.
- D-Fructose 6-phosphate + L-Glutamine => D-Glucosamine 6-phosphate + L-Glutamate in the cytosol. Glutamine-fructose-6-phosphate transaminase (EC 2.6.1.16), encoded by WP_085865446.1.
- D-Glucosamine 1-phosphate <=> D-Glucosamine 6-phosphate in the cytosol. Phosphoglucosamine mutase (EC 5.4.2.10), encoded by WP_085863269.1.
- D-Glutamate <=> L-Glutamate in the cytosol. Glutamate racemase (EC 5.1.1.3), encoded by WP_085862674.1.
- GDP + H+ + D-Mannose 1-phosphate => GDP-D-mannose + Phosphate in the cytosol. Mannose-1-phosphate guanylyltransferase (GDP) (EC 2.7.7.22), encoded by WP_085865684.1.
- GDP-D-mannose + H2O => GDP + H+ + D-Mannose in the cytosol. GDP-mannose mannosyl hydrolase, no gene assigned.
- H2O + 1D-myo-Inositol 1-phosphate => Myo-Inositol + Phosphate in the cytosol. Myo-inositol 1-phosphatase (EC 3.1.3.25), encoded by WP_085863341.1 or WP_085863395.1 or WP_085864312.1.
- H2O + Undecaprenyl diphosphate => H+ + Phosphate + Undecaprenyl phosphate in the cytosol. Undecaprenyl-diphosphatase, encoded by WP_085864100.1.
- 2 H+ + Undecaprenyl phosphate + UDPgalactose => UMP + Undecaprenyl diphosphate galactose in the cytosol. Undecaprenol-phosphate galactosephosphotransferase, no gene assigned.
- H2O + Undecaprenyl diphosphate => H+ + Phosphate + Undecaprenyl phosphate in the extracellular space. Undecaprenyl-diphosphatase (periplasm), encoded by WP_085864100.1.

Genes: WP_085862930.1, WP_085864746.1, WP_085865171.1, WP_085865551.1, WP_085865740.1, WP_085862955.1, WP_085863072.1, WP_085864648.1, WP_085864748.1, WP_085865554.1, WP_085863149.1, WP_085862698.1, WP_085864750.1, WP_085864577.1, WP_085865447.1, WP_085865666.1, WP_085864089.1, WP_085865446.1, WP_085862674.1, WP_085865684.1, WP_085863341.1, WP_085863395.1, WP_085864312.1, WP_085863160.1, WP_085863269.1, WP_085865680.1, WP_085864484.1, WP_085865665.1, WP_085864385.1, WP_085865667.1, WP_085865681.1, WP_085863479.1, WP_085864545.1, WP_085863156.1, WP_085863159.1, WP_085863155.1, WP_085863150.1, WP_085864100.1, WP_085864170.1, WP_085863161.1

Subsystem: Cell Envelope Biosynthesis